MapMan bin: RNA processing > organelle machinery > RNA modification > C-to-U RNA editing > PPR-type RNA editing factor activities > RNA editing factor (MEF29)
Species: Musa acuminata
Database: MapMan bin assignment (PLAZA 5.0)
Identifier: 16.11.3.3.4.22
Parent bin: RNA processing > organelle machinery > RNA modification > C-to-U RNA editing > PPR-type RNA editing factor activities

Genes assigned to this bin (1):
- Ma06_g00210
